Pyrimidine synthesis in Clostridium amazonitimonense MGYG HGUT 01477
Subsystem of AGORA2 Clostridium amazonitimonense MGYG HGUT 01477, a genome-scale metabolic model of Clostridium amazonitimonense MGYG HGUT 01477, version 2.01. It holds 23 reactions and 19 genes.

1. Carbamoyl-Phosphate Synthase (Glutamine-Hydrolysing) (CBPS), EC 6.3.5.5
   2 ATP + L-glutamine + H2O + Bicarbonate => 2 ADP + Carbamoyl phosphate + L-glutamate + 2 H+ + phosphate  (cytosol)
   Genes: TV46_RS11270 and TV46_RS11275

2. aspartate carbamoyltransferase (ASPCT), EC 2.1.3.2
   L-aspartate + Carbamoyl phosphate => N-Carbamoyl-L-aspartate + H+ + phosphate  (cytosol)
   Genes: TV46_RS00945 or TV46_RS00940

3. Dihydroorotase (DHORTS), EC 3.5.2.3
   (S)-dihydroorotate + H2O <=> N-Carbamoyl-L-aspartate + H+  (cytosol)
   Genes: TV46_RS10450

4. CTP Synthase (Glutamine) (CTPS2), EC 6.3.4.2
   ATP + L-glutamine + H2O + UTP => ADP + CTP + L-glutamate + 2 H+ + phosphate  (cytosol)
   Genes: TV46_RS05045

5. dihydoorotic acid dehydrogenase (quinone8) (DHORD2), EC 1.3.5.2
   (S)-dihydroorotate + Ubiquinone-8 => Orotate + Ubiquinol-8  (cytosol)
   Genes: TV46_RS00925 and TV46_RS00930

6. Orotidine-5-phosphate pyrophosphate phosphoribosyltransferase (OROTPT), EC 2.4.2.10
   Orotate + 5-Phospho-alpha-D-ribose 1-diphosphate => Orotidine 5-phosphate + Diphosphate  (cytosol)
   Genes: TV46_RS00920

7. Orotidine-5-Phosphate Decarboxylase (OMPDC), EC 4.1.1.23
   H+ + Orotidine 5-phosphate => CO2 + UMP  (cytosol)
   Genes: TV46_RS00935

8. dihydroorotic acid (menaquinone-8) (DHORD5), EC 1.3.5.2
   (S)-dihydroorotate + Menaquinone 8 => Menaquinol 8 + Orotate  (cytosol)
   Genes: TV46_RS00925 and TV46_RS00930

9. Uridine Kinase (ATP:Uridine) (URIK1), EC 2.7.1.213, 2.7.1.48
   ATP + Uridine => ADP + H+ + UMP  (cytosol)
   Genes: TV46_RS08140 or TV46_RS10545

10. cytidine kinase (dCTP:Cytidine) (URIK10), EC 2.7.1.48
   Cytidine + dCTP => CMP + dCDP + H+  (cytosol)
   Genes: TV46_RS08140

11. cytidine kinase (dUTP:Cytidine) (URIK11), EC 2.7.1.48
   Cytidine + dUTP => CMP + dUDP + H+  (cytosol)
   Genes: TV46_RS08140

12. cytidine kinase (dATP:Cytidine) (URIK12), EC 2.7.1.48
   Cytidine + dATP => CMP + dADP + H+  (cytosol)
   Genes: TV46_RS08140

13. cytidine kinase (dGTP:Cytidine) (URIK13), EC 2.7.1.48
   Cytidine + dGTP => CMP + dGDP + H+  (cytosol)
   Genes: TV46_RS08140

14. cytidine kinase (dTTP:Cytidine) (URIK14), EC 2.7.1.48
   Cytidine + dTTP => CMP + dTDP + H+  (cytosol)
   Genes: TV46_RS08140

15. uridine kinase (GTP:Uridine) (URIK2), EC 2.7.1.48
   GTP + Uridine => GDP + H+ + UMP  (cytosol)
   Genes: TV46_RS08140 or TV46_RS10545

16. uridine kinase (ITP:Uridine) (URIK3), EC 2.7.1.48
   ITP(3-) + Uridine => H+ + IDP(3-) + UMP  (cytosol)
   Genes: TV46_RS08140 or TV46_RS10545

17. uridine kinase (UTP:Uridine) (URIK4), EC 2.7.1.48
   Uridine + UTP => H+ + UDP + UMP  (cytosol)
   Genes: TV46_RS08140

18. uridine kinase (dCTP:Uridine) (URIK5), EC 2.7.1.48
   dCTP + Uridine => dCDP + H+ + UMP  (cytosol)
   Genes: TV46_RS08140

19. uridine kinase (dUTP:Uridine) (URIK6), EC 2.7.1.48
   dUTP + Uridine => dUDP + H+ + UMP  (cytosol)
   Genes: TV46_RS08140

20. uridine kinase (dATP:Uridine) (URIK7), EC 2.7.1.48
   dATP + Uridine => dADP + H+ + UMP  (cytosol)
   Genes: TV46_RS08140

21. uridine kinase (dGTP:Uridine) (URIK8), EC 2.7.1.48
   dGTP + Uridine => dGDP + H+ + UMP  (cytosol)
   Genes: TV46_RS08140

22. uridine kinase (dTTP:Uridine) (URIK9), EC 2.7.1.48
   dTTP + Uridine => dTDP + H+ + UMP  (cytosol)
   Genes: TV46_RS08140

23. yUMP synthetase (YUMPS), EC 4.2.1.70
   alpha-D-Ribose 5-phosphate + uracil <=> H2O + Pseudouridine 5-phosphate  (cytosol)
   Genes: ((TV46_RS00255 or TV46_RS14115) and TV46_RS06775) or (TV46_RS07395 and TV46_RS02570 and TV46_RS01610 and unknown gene and TV46_RS06975 and unknown gene)

Genes: TV46_RS00945, TV46_RS00940, TV46_RS11270, TV46_RS11275, TV46_RS05045, TV46_RS00925, TV46_RS00930, TV46_RS10450, TV46_RS00935, TV46_RS00920, TV46_RS08140, TV46_RS10545, TV46_RS00255, TV46_RS14115, TV46_RS06775, TV46_RS07395, TV46_RS02570, TV46_RS01610, TV46_RS06975